L-valine biosynthesis in Pollutimonas nitritireducens

Class: Amino-acid biosynthesis. Proteins placed by automatic annotation (unreviewed entries).

Sub-pathway: L-valine from pyruvate
Step 1 of 4: acetolactate synthase (EC 2.2.1.6). Genes: CR155_11370 (A0A2N4UG58), ilvB (CR155_11375, A0A2N4UG72), ilvB (CR155_00935, A0A2N4UKV5)
  2 pyruvate + H(+) = (2S)-2-acetolactate + CO2 [RHEA:25249]
Step 2 of 4: ketol-acid reductoisomerase (NADP(+)) (EC 1.1.1.86); ketol-acid reductoisomerase [NAD(P)(+)] (EC 1.1.1.383). Genes: ilvC (CR155_11365, A0A2N4UG54)
  (2R)-2,3-dihydroxy-3-methylbutanoate + NADP(+) = (2S)-2-acetolactate + NADPH + H(+) [RHEA:22068]
  (2R,3R)-2,3-dihydroxy-3-methylpentanoate + NADP(+) = (S)-2-ethyl-2-hydroxy-3-oxobutanoate + NADPH + H(+) [RHEA:13493]
Step 3 of 4: dihydroxy-acid dehydratase (EC 4.2.1.9). Genes: ilvD (CR155_14055, A0A2N4UEE8)
  (2R,3R)-2,3-dihydroxy-3-methylpentanoate = (S)-3-methyl-2-oxopentanoate + H2O [RHEA:27694]
  (2R)-2,3-dihydroxy-3-methylbutanoate = 3-methyl-2-oxobutanoate + H2O [RHEA:24809]
Step 4 of 4: branched-chain-amino-acid transaminase (EC 2.6.1.42). Genes: ilvE (CR155_14805, A0A2N4UDG6)
  L-leucine + 2-oxoglutarate = 4-methyl-2-oxopentanoate + L-glutamate [RHEA:18321]
  L-valine + 2-oxoglutarate = 3-methyl-2-oxobutanoate + L-glutamate [RHEA:24813]
  L-isoleucine + 2-oxoglutarate = (S)-3-methyl-2-oxopentanoate + L-glutamate [RHEA:24801]
